Pathway: Tryptophan metabolism - Salinispora arenicola
KEGG pathway saq00380
Organism: Salinispora arenicola (Prokaryotes > Bacteria > Actinomycetota > Salinispora)
Genes are placed on KEGG's reference pathway by orthology. The organism may not use every step.
Class: Metabolism > Amino acid metabolism

[Tryptophan metabolism, tryptophan => kynurenine => 2-aminomuconate (module M00038, partly present)]
(1) L-Tryptophan => L-Formylkynurenine. L-Tryptophan + Oxygen <=> L-Formylkynurenine (R00678, EC 1.13.11.11). Catalysed by tryptophan 2,3-dioxygenase: Sare_3906, Sare_0539.
(2) L-Formylkynurenine => L-Kynurenine. Reaction R01959. No gene is listed for this step.
(3) L-Kynurenine => 3-Hydroxy-L-kynurenine. L-Kynurenine + Oxygen + NADPH + H+ <=> 3-Hydroxy-L-kynurenine + NADP+ + H2O (R01960, EC 1.14.13.9). Catalysed by kynurenine 3-monooxygenase: Sare_3904, Sare_4893.
(4) 3-Hydroxy-L-kynurenine => 3-Hydroxyanthranilate. 3-Hydroxy-L-kynurenine + H2O <=> 3-Hydroxyanthranilate + L-Alanine (R02668, EC 3.7.1.3). Catalysed by kynureninase: Sare_3905.
(5) 3-Hydroxyanthranilate => 2-Amino-3-carboxymuconate semialdehyde. 3-Hydroxyanthranilate + Oxygen <=> 2-Amino-3-carboxymuconate semialdehyde (R02665, EC 1.13.11.6). Catalysed by 3-hydroxyanthranilate 3,4-dioxygenase: Sare_3897.
(6) 2-Amino-3-carboxymuconate semialdehyde => 2-Aminomuconate semialdehyde. 2-Amino-3-carboxymuconate semialdehyde <=> 2-Aminomuconate semialdehyde + CO2 (R04323, EC 4.1.1.45). Catalysed by aminocarboxymuconate-semialdehyde decarboxylase: Sare_3896.
(7) 2-Aminomuconate semialdehyde => 2-Aminomuconate. 2-Aminomuconate semialdehyde + NAD+ + H2O <=> 2-Aminomuconate + H+ + NADH (R03889, EC 1.2.1.32). Catalysed by aminomuconate-semialdehyde/2-hydroxymuconate-6-semialdehyde dehydrogenase: Sare_3903.

[Further reactions]
* 2-Aminophenol => 2-Aminophenoxazin-3-one. 4 2-Aminophenol + 3 Oxygen <=> 2 2-Aminophenoxazin-3-one + 6 H2O (R00074, EC 1.10.3.4). Catalysed by o-aminophenol oxidase: Sare_1241.
* 3-Hydroxyanthranilate => Cinnavalininate. 2 3-Hydroxyanthranilate + 4 Oxygen <=> Cinnavalininate + 2 Superoxide + 2 Hydrogen peroxide + 2 H+ (R02670, EC 1.11.1.21, 1.11.1.6). Catalysed by catalase: Sare_2202; catalase-peroxidase: Sare_2160.
* Indolepyruvate => Indole-3-acetaldehyde. Indolepyruvate <=> Indole-3-acetaldehyde + CO2 (R01974, EC 4.1.1.74). Catalysed by indolepyruvate decarboxylase: Sare_0838.
* Indole-3-acetaldehyde => Indole-3-acetate. Indole-3-acetaldehyde + NAD+ + H2O <=> Indole-3-acetate + NADH + H+ (R02678, EC 1.2.1.3). Catalysed by aldehyde dehydrogenase (NAD+): Sare_0771, Sare_0238, Sare_2802.
* (Indol-3-yl)acetamide => Indole-3-acetate. (Indol-3-yl)acetamide + H2O <=> Indole-3-acetate + Ammonia (R03096, EC 3.5.1.4). Catalysed by amidase: Sare_3895, Sare_0864, Sare_1964.
* L-Formylkynurenine => Formylanthranilate. L-Formylkynurenine + H2O <=> Formylanthranilate + L-Alanine (R03936, EC 3.7.1.3). Catalysed by kynureninase: Sare_3905.
* L-Kynurenine => Anthranilate. L-Kynurenine + H2O <=> Anthranilate + L-Alanine (R00987, EC 3.7.1.3). Catalysed by kynureninase: Sare_3905.
* 2-Oxoadipate => Glutaryl-CoA. 2-Oxoadipate + CoA + NAD+ <=> Glutaryl-CoA + CO2 + NADH + H+ (R01933, EC 1.2.1.-). Catalysed by dihydrolipoyl dehydrogenase: Sare_3551.
* Glutaryl-CoA => Crotonoyl-CoA. Glutaryl-CoA + Electron-transferring flavoprotein <=> Crotonoyl-CoA + Reduced electron-transferring flavoprotein + CO2 (R02488, EC 1.3.8.6). Catalysed by glutaryl-CoA dehydrogenase: Sare_0517.
* Crotonoyl-CoA => (S)-3-Hydroxybutanoyl-CoA. (S)-3-Hydroxybutanoyl-CoA <=> Crotonoyl-CoA + H2O (R03026, EC 4.2.1.17). Catalysed by enoyl-CoA hydratase: Sare_1099.
* Acetoacetyl-CoA => Acetyl-CoA. 2 Acetyl-CoA <=> CoA + Acetoacetyl-CoA (R00238, EC 2.3.1.16, 2.3.1.9). Catalysed by acetyl-CoA C-acetyltransferase: Sare_3991, Sare_0851, Sare_2841, Sare_2807, Sare_2812, Sare_0148.
* 2-Aminomuconate => gamma-Oxalocrotonate. 2-Aminomuconate + H2O <=> gamma-Oxalocrotonate + Ammonia (R03887, EC 3.5.99.5). Catalysed by 2-aminomuconate deaminase: Sare_3898.
* 5-Hydroxyindoleacetaldehyde => 5-Hydroxyindoleacetate. 5-Hydroxyindoleacetaldehyde + NAD+ + H2O <=> 5-Hydroxyindoleacetate + H+ + NADH (R04903, EC 1.2.1.3). Catalysed by aldehyde dehydrogenase (NAD+): Sare_0771, Sare_0238, Sare_2802.
